Chloroalkane and chloroalkene degradation in Brugia malayi
Subsystem of Path2Models BMID000000141115, a genome-scale metabolic model of Brugia malayi. It holds 5 reactions and 2 genes.
The model assigns no subsystems; reactions are grouped by the KEGG pathway of their KEGG reaction, so a group may be only a fragment of its pathway. Arrows are two-way because the pipeline did not curate directions.

reaction | equation | compartment | EC | gene rule | PMID
MNXR15972_i: trans-3-Chloro-2-propene-1-ol:NAD+ oxidoreductase | H(+) + NADH(2-) + trans-3-Chloroallyl aldehyde <-> 3-chloroprop-2-en-1-ol + NAD(+) | intracellular | 1.1.1.1 | Bm4674 [Bm1_52445] | -
MNXR15973_i: cis-3-chloro-2-propene-1-ol:NAD+ oxidoreductase | H(+) + NADH(2-) + cis-3-Chloroallyl aldehyde <-> cis-3-chloroprop-2-en-1-ol + NAD(+) | intracellular | 1.1.1.1 | Bm4674 [Bm1_52445] | -
MNXR16009_i: Chloroacetaldehyde:NAD+ oxidoreductase | 2 H(+) + NADH(2-) + chloroacetate <-> chloroacetaldehyde + H2O + NAD(+) | intracellular | 1.2.1.-, 1.2.1.3 | Bm5599 [Bm1_51685] | -
MNXR15975_i: R05237 | H2O + trans-3-Chloroallyl aldehyde <-> 2 H(+) + 3-chloroacrylate | intracellular | 1.2.1.3 | Bm5599 [Bm1_51685] | -
MNXR59811_i: R05238 | H2O + cis-3-Chloroallyl aldehyde <-> 2 H(+) + cis-3-Chloroacrylic acid | intracellular | 1.2.1.3 | Bm5599 [Bm1_51685] | -